Nucleotide metabolism > deoxynucleotides > catabolism > deoxyguanidine triphosphatase (VEN4)
Lotus japonicus, MapMan bin assignment (PLAZA 5.0)

Identifier: 6.3.3.3
Parent bin: Nucleotide metabolism > deoxynucleotides > catabolism

Genes assigned to this bin (1):
- Lj2g0017775
